Phosphatidylethanolamine biosynthesis in Dickeya fangzhongdai

Class: Phospholipid metabolism. Proteins placed by automatic annotation (unreviewed entries).

Sub-pathway: phosphatidylethanolamine from CDP-diacylglycerol
Step 2 of 2: phosphatidylserine decarboxylase (EC 4.1.1.65). Genes: psd (CVE23_19895, A0A2K8QSG3)
  a 1,2-diacyl-sn-glycero-3-phospho-L-serine + H(+) = a 1,2-diacyl-sn-glycero-3-phosphoethanolamine + CO2 [RHEA:20828]
